Pathway: Penicillin and cephalosporin biosynthesis - Bradyrhizobium pachyrhizi
KEGG pathway bpah00311
Organism: Bradyrhizobium pachyrhizi (Prokaryotes > Bacteria > Alphaproteobacteria > Bradyrhizobium)
Projected from a reference pathway through KEGG orthologs, so not all of it need apply to this organism.
Class: Metabolism > Biosynthesis of other secondary metabolites

Penicillins (Penams) and cephalosporins (cephems) are beta-lactam antibiotics containing 6-aminopenicillanate (6-APA) and 7-aminocephalosporanate (7-ACA) nuclei, respectively. 6-APA and 7-ACA are key intermediates for a variety of semisynthetic penicillin and cephalosporin derivatives. Penicillins are produced only by fungi, while cephalosporins (including cephamycins) are produced by fungi and bacteria. Both antibiotics are synthesized from L-2-aminoadipate, L-cysteine and L-valine through a common pathway. It starts with the condensation of these three amino acids by the non-ribosomal peptide synthetase to form the tripeptide delta-(L-2-aminoadipyl)-L-cysteinyl-D-valine (ACV). The linear ACV tripeptide is then converted to bicyclic isopenicillin N by isopenicillin N synthase, in which the beta-lactam ring is formed. Isopenicillin N is the branch point of penicillin and cephalosporin pathways.

## Reactions
* Penicillin => 6-Aminopenicillanate. Penicillin + H2O <=> Carboxylate + 6-Aminopenicillanate (R02170, EC 3.5.1.11). Catalysed by penicillin G amidase: QA639_04405.
* Penicillin => Penicilloic acid. Penicillin + H2O <=> Penicilloic acid (R06363, EC 3.5.2.6). Catalysed by beta-lactamase class A: bla (QA639_08455).
